A KEGG organism pathway
Organism: Leptonychotes weddellii (Weddell seal) (Eukaryotes > Animals > Mammals > Carnivora)
Projected from a reference pathway through KEGG orthologs, so not all of it need apply to this organism.

Interactions and regulation (reference wiring, genes placed by orthology)
  Key: -> activation, -| inhibition, => induced expression, =| repressed expression, --- binding, -+- dissociation, ..> indirect effect, -/- lost interaction, ... state change.
  Hydrochloric acid -> 102727686 [PGA]/102735437 [PGA]

Genes
  DPP4 (102743918): dipeptidyl peptidase 4 [K01278; EC 3.4.14.5]
  PRCP (102740441): lysosomal Pro-X carboxypeptidase [K01285; EC 3.4.16.2]
  CPB1 (102733422): carboxypeptidase B [K01291; EC 3.4.17.2]
  CPA2 (102748723): carboxypeptidase A2 [K01298; EC 3.4.17.15]
  CPB2 (102726651): carboxypeptidase B2 [K01300; EC 3.4.17.20]
  CTRB1 (102746114): chymotrypsinogen 2 [K01310; EC 3.4.21.1]
  102746413: LOW QUALITY PROTEIN: chymotrypsinogen B-like [K01310; EC 3.4.21.1]
  102747894: LOW QUALITY PROTEIN: chymotrypsinogen B [K01310; EC 3.4.21.1]
  PRSS2 (102738811): trypsin-2 [K01312; EC 3.4.21.4]
  102739415: cationic trypsin-like [K01312; EC 3.4.21.4]
  102741213: LOW QUALITY PROTEIN: cationic trypsin-like [K01312; EC 3.4.21.4]
  102746812: proproteinase E isoform X1 [K01345; EC 3.4.21.70]
  MME (102745000): neprilysin [K01389; EC 3.4.24.11]
  MEP1A (102728678): meprin A subunit alpha [K01395; EC 3.4.24.18]
  FXYD2 (102739126): sodium/potassium-transporting ATPase subunit gamma [K01538]
  ATP1A1 (102738746): sodium/potassium-transporting ATPase subunit alpha-1 [K01539; EC 7.2.2.13]
  ATP1A3 (102743274): sodium/potassium-transporting ATPase subunit alpha-3 isoform X1 [K01539; EC 7.2.2.13]
  102749975: sodium/potassium-transporting ATPase subunit alpha-2 isoform X1 [K01539; EC 7.2.2.13]
  ATP1A4 (102750268): sodium/potassium-transporting ATPase subunit alpha-4 [K01539; EC 7.2.2.13]
  ATP1B2 (102726717): sodium/potassium-transporting ATPase subunit beta-2 isoform X1 [K01540]
  ATP1B1 (102729854): sodium/potassium-transporting ATPase subunit beta-1 [K01540]
  ATP1B3 (102735480): sodium/potassium-transporting ATPase subunit beta-3 [K01540]
  ATP1B4 (102739737): protein ATP1B4 isoform X2 [K01540]
  KCNE3 (102746355): potassium voltage-gated channel Isk-related subfamily E member 3 [K04897]
  KCNK5 (102736078): potassium channel subfamily K member 5 [K04916]
  KCNQ1 (102739292): potassium voltage-gated channel KQT-like subfamily member 1 [K04926]
  KCNN4 (102737063): potassium intermediate/small conductance calcium-activated channel subfamily N member 4 [K04945]
  KCNJ13 (102726424): potassium inwardly-rectifying channel subfamily J member 13 [K05006]
  SLC6A19 (102747715): solute carrier family 6 (neurotransmitter transporter) member 19 [K05334]
  SLC1A1 (115937014): solute carrier family 1 (neuronal/epithelial high affinity glutamate transporter), member 1 [K05612]
  SLC8A3 (102733463): sodium/calcium exchanger 3 isoform X1 [K05849]
  SLC8A1 (102745509): sodium/calcium exchanger 1 isoform X2 [K05849]
  SLC8A2 (102746288): sodium/calcium exchanger 2 [K05849]
  102727686: pepsin F-like [K06002; EC 3.4.23.1]
  102735437: pepsin A [K06002; EC 3.4.23.1]
  COL1A2 (102736133): collagen alpha-2(I) chain [K06236]
  COL1A1 (102742903): collagen alpha-1(I) chain [K06236]
  COL4A5 (102725730): collagen alpha-5(IV) chain isoform X1 [K06237]
  COL4A2 (102728910): collagen alpha-2(IV) chain-like [K06237]
  102729200: collagen alpha-1(IV) chain [K06237]
  COL4A3 (102736595): collagen alpha-3(IV) chain [K06237]
  COL4A4 (102736912): collagen alpha-4(IV) chain [K06237]
  COL4A6 (102748819): collagen alpha-6(IV) chain [K06237]
  COL6A3 (102730904): collagen alpha-3(VI) chain isoform X4 [K06238]
  COL6A2 (102745812): collagen alpha-2(VI) chain isoform X2 [K06238]
  COL6A1 (102746124): collagen alpha-1(VI) chain [K06238]
  COL6A5 (102746302): collagen alpha-5(VI) chain isoform X1 [K06238]
  102747210: collagen alpha-4(VI) chain-like [K06238]
  102747503: collagen alpha-6(VI) chain-like [K06238]
  SLC3A2 (102748323): 4F2 cell-surface antigen heavy chain [K06519]
  COL18A1 (102733383): collagen alpha-1(XVIII) chain isoform X1 [K06823]
  COL17A1 (102727035): collagen type XVII alpha [K07603]
  COL9A1 (102727971): collagen type IX alpha [K08131]
  COL9A3 (102745360): collagen type IX alpha [K08131]
  COL9A2 (102750929): collagen type IX alpha [K08131]
  COL12A1 (102732036): collagen type XII alpha [K08132]
  COL14A1 (102744179): collagen type XIV alpha [K08133]
  102749613: collagen type XV alpha [K08135]
  SLC16A10 (102730339): monocarboxylate transporter 10 isoform X1 [K08187]
  MEP1B (102732911): meprin A subunit beta [K08606; EC 3.4.24.63]
  CPA1 (102749023): carboxypeptidase A1 [K08779; EC 3.4.17.1]
  CPA3 (102733714): mast cell carboxypeptidase A [K08780; EC 3.4.17.1]
  CTRL (102734636): LOW QUALITY PROTEIN: chymotrypsin-like protease CTRL-1 [K09632; EC 3.4.21.-]
  ACE2 (102726269): angiotensin-converting enzyme 2-like [K09708; EC 3.4.17.23]
  SLC9A3 (102742907): solute carrier family 9 (sodium/hydrogen exchanger), member 3 [K12040]
  SLC7A8 (102733028): solute carrier family 7 (L-type amino acid transporter), member 8 [K13781]
  SLC7A7 (102733615): solute carrier family 7 (L-type amino acid transporter), member 7 [K13867]
  102737861: solute carrier family 7 (L-type amino acid transporter), member 9/15 [K13868]
  SLC7A9 (102746096): solute carrier family 7 (L-type amino acid transporter), member 9/15 [K13868]
  SLC38A2 (102739304): sodium-coupled neutral amino acid transporter 2 isoform X1 [K14207]
  102727352: xaa-Pro aminopeptidase 2-like [K14208; EC 3.4.11.9]
  SLC36A4 (102729630): solute carrier family 36 (proton-coupled amino acid transporter) [K14209]
  SLC36A2 (102735896): solute carrier family 36 (proton-coupled amino acid transporter) [K14209]
  SLC36A1 (102736810): solute carrier family 36 (proton-coupled amino acid transporter) [K14209]
  SLC36A3 (102747737): solute carrier family 36 (proton-coupled amino acid transporter) [K14209]
  SLC3A1 (102730799): solute carrier family 3 (neutral and basic amino acid transporter), member 1 [K14210]
  ELN (102736304): elastin [K14211]
  COL13A1 (102740225): collagen alpha-1(XIII) chain [K16617]
  COL7A1 (102731544): collagen type VII alpha [K16628]
  COL21A1 (102727765): collagen type XXI alpha [K16629]
  115943088: collagen type XXII alpha [K16630]
  COL10A1 (102751110): collagen type X alpha [K19479]
  COL2A1 (102738842): collagen alpha-1(II) chain isoform X1 [K19719]
  COL3A1 (102737222): collagen alpha-1(III) chain [K19720]
  COL5A2 (102733352): collagen alpha-2(V) chain-like [K19721]
  COL5A1 (102734976): collagen alpha-1(V) chain isoform X1 [K19721]
  COL24A1 (102738090): collagen alpha-1(XXIV) chain [K19721]
  COL11A1 (102742735): collagen alpha-1(XI) chain [K19721]
  COL5A3 (102742994): collagen alpha-3(V) chain [K19721]
  COL11A2 (102750933): collagen alpha-2(XI) chain isoform X1 [K19721]
  COL8A2 (102726969): collagen type VIII alpha [K23455]
  COL8A1 (102733793): collagen type VIII alpha [K23455]
  COL28A1 (102729443): collagen alpha-1(XXVIII) chain [K23619]
  COL16A1 (102737052): collagen type XVI alpha [K24339]
  COL19A1 (102728278): collagen alpha-1(XIX) chain [K24340]
  COL23A1 (102733760): collagen alpha-1(XXIII) chain [K24355]
  COL25A1 (102746423): collagen alpha-1(XXV) chain [K24356]
  COL20A1 (102746586): collagen type XX alpha [K24357]
  COL26A1 (102728974): collagen type XXVI alpha (EMI domain-containing protein 2) [K24358]

The pathway described above: Protein digestion and absorption - Leptonychotes weddellii (Weddell seal)
KEGG pathway lww04974
Class: Organismal Systems > Digestive system
